Phosphatidylglycerol biosynthesis in Acinetobacter tianfuensis

Class: Phospholipid metabolism. Proteins placed by automatic annotation (unreviewed entries).

Sub-pathway: phosphatidylglycerol from CDP-diacylglycerol
Step 2 of 2: phosphatidylglycerophosphatase (EC 3.1.3.27). Genes: D7V32_06965 (A0A3A8EAK1)
  a 1,2-diacyl-sn-glycero-3-phospho-(1'-sn-glycero-3'-phosphate) + H2O = a 1,2-diacyl-sn-glycero-3-phospho-(1'-sn-glycerol) + phosphate [RHEA:33751]
